sulfate reduction II (assimilatory)

Organism: Brachypodium distachyon
Source: BrachyCyc Gramene table (computationally predicted pathway/genome database)

Steps:
1. H+ + sulfate + ATP => adenosine 5'-phosphosulfate + diphosphate (EC 2.7.7.4; SULFATE-ADENYLYLTRANS-RXN)
   enzyme: sulfate assimilation, encoded by BRADI5G01950, BRADI1G09030
2. adenosine 5'-phosphosulfate + 2 glutathione => 2 H+ + sulfite + AMP + glutathione disulfide (EC 1.8.4.9; 1.8.4.9-RXN)
   no enzyme is linked to this step in the database
3. sulfite + 6 reduced ferredoxin [iron-sulfur] cluster + 8 H+ => hydrogen sulfide + 6 oxidized ferredoxin [iron-sulfur] cluster + 3 H2O (EC 1.8.7.1; SULFITE-REDUCTASE-FERREDOXIN-RXN)
   enzyme: sulfite reductase (ferredoxin) activity, encoded by BRADI2G20550

Genes (3): BRADI5G01950, BRADI1G09030, BRADI2G20550

Identifier: SULFMETII-PWY
Synonyms: sulfur metabolism; sulfur assimilation
Pathway class: Assimilatory Sulfate Reduction
Linked pathways: adenosine 5'-phosphosulfate -> sulfate activation for sulfonation; hydrogen sulfide -> cysteine biosynthesis I
Evidence in the reference record: computational

Summary (from the reference record of this pathway):
Plants serve as nutritional sulfur sources for animals. In higher plants, sulfur metabolism starts with sulfate which is acquired from soil by plant roots. The uptake of sulfate into roots and subsequent transport to leaves are mediated by sulfate transporter(s). Sulfate must be reduced before it can be incorporated into organic compounds. The reduction of sulfate to sulfide involves several intermediates. First, sulfur is activated to APS (adenosine 5'-phosphosulfate). Next, the activated form, APS, enters either the reductive sulfate assimilation pathway involving APS reductase and sulfite reductase, or the sulfation pathway involving APS kinase. The sulfation pathway is a minor pathway for sulfate assimilation. Its product PAPS is used as a sulfuryl donor in sulfotransferase reactions where a sulfate group is added to an oxygen moiety to form a sulfate ester bond. One example is the biosynthesis of glucosinolates. In the reductive assimilation pathway, sulfide is incorporated into cysteine, and later into methionine (methionine biosynthesis II), which are the two major sulfur-containing organic compounds in plants. Interesting points of the pathway enzymes: OAS thiol-lyase (OAS-TL) and serine acetyltransferase (SAT) can form an enzyme complex and the formation of the complex is thought to play an important role in enzyme regulation. In the complex form, SAT activity is high, whereas OAS-TL activity is low. When the complex dissociates, SAT becomes inactive and OAS-TL is more active. The formation of the complex is regulated by the concentration of OAS (O-acetylserine) and sulfide, where OAS triggers the dissociation of the complex and sulfide counteracts the effect of OAS. When sulfur supply is available, the enzyme complex forms and more OAS accumulate by active SAT. OAS is subsequently converted to cysteine by free, unbound OAS-TL which is in excess supply in the cell. When the plant is under deficient sulfur supply, OAS accumulates as a result. OAS triggers the dissociation of the complex and SAT becomes inactive to ensure no additional OAS is generated. Regulation of the pathway: In addition to the above mentioned enzyme regulation mechanism, sulfate assimilation is developmentally regulated. The highest activities of sulfate assimilation enzymes are found in growing tissues including young leaves and root tips where there is a high demand for cysteine and metionine for protein biosynthesis. The pathway is also regulated by supply of the reductants, glutathione for APS reductase and ferredoxin for sulfite reductase. In photosynthetic leaves, photosynthesis is the ultimate source of electrons. In leaves, the activity of sulfite reductase was shown directly linked to circadian phasing. Gene expression of sulfate assimilation enzymes is also found induced by sulfur deficiency conditions, exposure of plants to heavy metals, and oxidative stress. See more in reviews[PMID 16307301].
